L-alanine degradation via dehydrogenase pathway in Corynebacterium pseudopelargi

Class: Amino-acid degradation. Proteins placed by automatic annotation (unreviewed entries).

Sub-pathway: NH(3) and pyruvate from L-alanine
Step 1 of 1: alanine dehydrogenase (EC 1.4.1.1). Genes: ald (CPPEL_02595, A0A3G6ISP3)
  L-alanine + NAD(+) + H2O = pyruvate + NH4(+) + NADH + H(+) [RHEA:18405]
